Organism: Beggiatoa leptomitoformis D-402, genome GCF_001305575.3 (Gammaproteobacteria); 14 of 15 orthologous groups of one pathway present.

- NuoB, NADH:ubiquinone oxidoreductase 20 kD subunit (chain B) or related Fe-S oxidoreductase (COG0377; EC 7.1.1.2): AL038_RS09120 (WP_062152060.1, 161 aa)
- NuoD, NADH:ubiquinone oxidoreductase 49 kD subunit (chain D) (COG0649; EC 7.1.1.2): AL038_RS09130 (WP_062152065.1, 417 aa)
- NuoK, NADH:ubiquinone oxidoreductase subunit 11 or 4L (chain K) (COG0713; EC 7.1.1.2): AL038_RS09170 (WP_062152096.1, 101 aa)
- NuoA, NADH:ubiquinone oxidoreductase subunit 3 (chain A) (COG0838; EC 7.1.1.2): AL038_RS09115 (WP_062152057.1, 118 aa)
- NuoJ, NADH:ubiquinone oxidoreductase subunit 6 (chain J) (COG0839; EC 7.1.1.2): AL038_RS09165 (WP_062152093.1, 199 aa)
- NuoC, NADH:ubiquinone oxidoreductase 27 kD subunit (chain C) (COG0852; EC 7.1.1.2): AL038_RS09125 (WP_062152062.1, 223 aa)
- NuoH, NADH:ubiquinone oxidoreductase subunit 1 (chain H) (COG1005; EC 7.1.1.2): AL038_RS09150 (WP_062152074.1, 340 aa)
- NuoN, NADH:ubiquinone oxidoreductase subunit 2 (chain N) (COG1007; EC 7.1.1.2): AL038_RS09185 (WP_101539204.1, 481 aa)
- NuoM, NADH:ubiquinone oxidoreductase subunit 4 (chain M) (COG1008; EC 7.1.1.2): AL038_RS09180 (WP_062152101.1, 536 aa)
- NuoL, Membrane H+-translocase/NADH:ubiquinone oxidoreductase subunit 5 (chain L)/Multisubunit Na+/H+ antiporter, MnhA subunit (COG1009; EC 7.1.1.2): AL038_RS09175 (WP_062152098.1, 654 aa)
- NuoG, NADH dehydrogenase/NADH:ubiquinone oxidoreductase 75 kD subunit (chain G) (COG1034; EC 7.1.1.2): AL038_RS09145 (WP_062152071.1, 792 aa)
- NuoI, Formate hydrogenlyase subunit 6/NADH:ubiquinone oxidoreductase 23 kD subunit (chain I) (COG1143; EC 7.1.1.2): AL038_RS03680 (WP_062149202.1, 84 aa), AL038_RS09155 (WP_062152087.1, 162 aa)
- NuoF, NADH:ubiquinone oxidoreductase, NADH-binding 51 kD subunit (chain F) (COG1894; EC 7.1.1.2): AL038_RS09140 (WP_062152068.1, 430 aa), AL038_RS10660 (WP_062152636.1, 518 aa)
- NuoE, NADH:ubiquinone oxidoreductase 24 kD subunit (chain E) (COG1905; EC 7.1.1.2): AL038_RS09135 (WP_236839369.1, 181 aa), AL038_RS10665 (WP_236839373.1, 160 aa)
Not found in this genome: NDUFA12 (COG3761)

Pathway or system: NADH dehydrogenase.
